Organism: Brevundimonas mediterranea. Proteins placed by automatic annotation (unreviewed entries).

Member: apolipoprotein N-acyltransferase (EC 2.3.1.269). Genes: lnt (BREV_BREV_01926, A0A7Z8Y3S5)
  N-terminal S-1,2-diacyl-sn-glyceryl-L-cysteinyl-[lipoprotein] + a glycerophospholipid = N-acyl-S-1,2-diacyl-sn-glyceryl-L-cysteinyl-[lipoprotein] + a 2-acyl-sn-glycero-3-phospholipid + H(+) [RHEA:48228]

Pathway: lipoprotein biosynthesis (N-acyl transfer) (protein modification) in Brevundimonas mediterranea.
